A KEGG organism pathway
Organism: Francisella uliginis (Prokaryotes > Bacteria > other Gammaproteobacteria > Francisella)
The steps and any description are KEGG's general ones. This genome's genes are matched to them by orthology.

[Reaction sequence 1]
Step 1: Acetyl-CoA <=> Acetyl phosphate. Acetyl-CoA + Orthophosphate <=> CoA + Acetyl phosphate (R00230, EC 2.3.1.8). Catalysed by phosphate acetyltransferase: F7310_00625.
Step 2: Acetyl phosphate <=> Acetate. ATP + Acetate <=> ADP + Acetyl phosphate (R00315, EC 2.7.2.1). Catalysed by acetate kinase: F7310_00620.

[Further reactions]
L-Cysteate => Taurine. L-Cysteate <=> Taurine + CO2 (R01682, EC 4.1.1.15). Catalysed by glutamate decarboxylase: F7310_09705.
Taurine => 5-L-Glutamyl-taurine. (5-L-Glutamyl)-peptide + Taurine <=> Peptide + 5-L-Glutamyl-taurine (R01687, EC 2.3.2.2). Catalysed by gamma-glutamyltranspeptidase / glutathione hydrolase: F7310_06330.
3-Sulfino-L-alanine => Hypotaurine. 3-Sulfino-L-alanine <=> Hypotaurine + CO2 (R02466, EC 4.1.1.15). Catalysed by glutamate decarboxylase: F7310_09705.

The pathway described above: Taurine and hypotaurine metabolism - Francisella uliginis
KEGG pathway frx00430
Class: Metabolism > Metabolism of other amino acids

[Modules complete in this genome]
Phosphate acetyltransferase-acetate kinase pathway, acetyl-CoA => acetate (M00579)
